A KEGG organism pathway
Organism: Candidatus Formimonas warabiya (Prokaryotes > Bacteria > Clostridia > Formimonas)
The steps and any description are KEGG's general ones. This genome's genes are matched to them by orthology.

Reaction sequence 1 (genes listed for only part of it):
1. D-Glyceraldehyde 3-phosphate + Pyruvate <=> 1-Deoxy-D-xylulose 5-phosphate. Pyruvate + D-Glyceraldehyde 3-phosphate <=> 1-Deoxy-D-xylulose 5-phosphate + CO2 (R05636, EC 2.2.1.7). Catalysed by 1-deoxy-D-xylulose-5-phosphate synthase: DCMF_03985.
2. 1-Deoxy-D-xylulose 5-phosphate => 2-C-Methyl-D-erythritol 4-phosphate. 2-C-Methyl-D-erythritol 4-phosphate + NADP+ <=> 1-Deoxy-D-xylulose 5-phosphate + NADPH + H+ (R05688, EC 1.1.1.267). Catalysed by 1-deoxy-D-xylulose-5-phosphate reductoisomerase: DCMF_06840.
3. 2-C-Methyl-D-erythritol 4-phosphate => 4-(Cytidine 5'-diphospho)-2-C-methyl-D-erythritol. 2-C-Methyl-D-erythritol 4-phosphate + CTP <=> 4-(Cytidine 5'-diphospho)-2-C-methyl-D-erythritol + Diphosphate (R05633, EC 2.7.7.60). Catalysed by 2-C-methyl-D-erythritol 4-phosphate cytidylyltransferase: DCMF_22060.
4. 4-(Cytidine 5'-diphospho)-2-C-methyl-D-erythritol => 2-Phospho-4-(cytidine 5'-diphospho)-2-C-methyl-D-erythritol. 4-(Cytidine 5'-diphospho)-2-C-methyl-D-erythritol + ATP <=> 2-Phospho-4-(cytidine 5'-diphospho)-2-C-methyl-D-erythritol + ADP (R05634, EC 2.7.1.148). Catalysed by 4-diphosphocytidyl-2-C-methyl-D-erythritol kinase: DCMF_21405.
5. 2-Phospho-4-(cytidine 5'-diphospho)-2-C-methyl-D-erythritol => 2-C-Methyl-D-erythritol 2,4-cyclodiphosphate. 2-Phospho-4-(cytidine 5'-diphospho)-2-C-methyl-D-erythritol <=> 2-C-Methyl-D-erythritol 2,4-cyclodiphosphate + CMP (R05637, EC 4.6.1.12). Catalysed by 2-C-methyl-D-erythritol 2,4-cyclodiphosphate synthase: DCMF_22065.
6. 2-C-Methyl-D-erythritol 2,4-cyclodiphosphate => 1-Hydroxy-2-methyl-2-butenyl 4-diphosphate. 2-C-Methyl-D-erythritol 2,4-cyclodiphosphate + 2 Reduced ferredoxin <=> 1-Hydroxy-2-methyl-2-butenyl 4-diphosphate + H2O + 2 Oxidized ferredoxin (R08689, EC 1.17.7.1). Catalysed by (E)-4-hydroxy-3-methylbut-2-enyl-diphosphate synthase: DCMF_06830. Alternatively: 1-Hydroxy-2-methyl-2-butenyl 4-diphosphate + H2O + Oxidized flavodoxin <=> 2-C-Methyl-D-erythritol 2,4-cyclodiphosphate + Reduced flavodoxin (R10859, EC 1.17.7.3). Catalysed by (E)-4-hydroxy-3-methylbut-2-enyl-diphosphate synthase: DCMF_06830.
7. 1-Hydroxy-2-methyl-2-butenyl 4-diphosphate => Isopentenyl diphosphate. Reaction R05884. No gene is listed for this step.
8. Isopentenyl diphosphate <=> Dimethylallyl diphosphate. Reaction R01123. No gene is listed for this step.

Reaction sequence 2:
1. Dimethylallyl diphosphate + Isopentenyl diphosphate => Geranyl diphosphate. Dimethylallyl diphosphate + Isopentenyl diphosphate <=> Diphosphate + Geranyl diphosphate (R01658, EC 2.5.1.1). Catalysed by geranylgeranyl diphosphate synthase, type II: DCMF_03975.
2. Geranyl diphosphate + Isopentenyl diphosphate => trans,trans-Farnesyl diphosphate. Geranyl diphosphate + Isopentenyl diphosphate <=> Diphosphate + trans,trans-Farnesyl diphosphate (R02003, EC 2.5.1.10). Catalysed by geranylgeranyl diphosphate synthase, type II: DCMF_03975.
3. trans,trans-Farnesyl diphosphate + Isopentenyl diphosphate => Geranylgeranyl diphosphate. trans,trans-Farnesyl diphosphate + Isopentenyl diphosphate <=> Diphosphate + Geranylgeranyl diphosphate (R02061, EC 2.5.1.29). Catalysed by geranylgeranyl diphosphate synthase, type II: DCMF_03975.

Further reactions:
* Acetyl-CoA <=> Acetoacetyl-CoA. 2 Acetyl-CoA <=> CoA + Acetoacetyl-CoA (R00238, EC 2.3.1.9). Catalysed by acetyl-CoA C-acetyltransferase: DCMF_06335, DCMF_17470, DCMF_19255, DCMF_21020, DCMF_26170, DCMF_27905.
* trans-Anhydromevalonate 5-phosphate => Isopentenyl phosphate. trans-Anhydromevalonate 5-phosphate <=> Isopentenyl phosphate + CO2 (R12895, EC 4.1.1.126). Catalysed by flavin prenyltransferase: DCMF_17050, DCMF_22795.
* trans,trans-Farnesyl diphosphate => di-trans,poly-cis-Undecaprenyl diphosphate. trans,trans-Farnesyl diphosphate + 8 Isopentenyl diphosphate <=> di-trans,poly-cis-Undecaprenyl diphosphate + 8 Diphosphate (R06447, EC 2.5.1.31). Catalysed by undecaprenyl diphosphate synthase: DCMF_06855.
* trans,trans-Farnesyl diphosphate => all-trans-Heptaprenyl diphosphate. trans,trans-Farnesyl diphosphate + 4 Isopentenyl diphosphate <=> all-trans-Heptaprenyl diphosphate + 4 Diphosphate (R09247, EC 2.5.1.30). Catalysed by heptaprenyl diphosphate synthase component 2: DCMF_06475.

Other genes on the map:
* DCMF_04310: 4-hydroxy-3-methylbut-2-enyl diphosphate reductase [K02945]
* DCMF_02045: phenolic acid decarboxylase subunit

The pathway described above: Terpenoid backbone biosynthesis - Candidatus Formimonas warabiya
KEGG pathway fwa00900
Class: Metabolism > Metabolism of terpenoids and polyketides

Terpenoids, also known as isoprenoids, are a large class of natural products consisting of isoprene (C5) units. There are two biosynthetic pathways, the mevalonate pathway and the non-mevalonate pathway or the MEP/DOXP pathway, for the terpenoid building blocks: isopentenyl diphosphate (IPP) and dimethylallyl diphosphate (DMAPP). The action of prenyltransferases then generates higher-order building blocks: geranyl diphosphate (GPP), farsenyl diphosphate (FPP), and geranylgeranyl diphosphate (GGPP), which are the precursors of monoterpenoids (C10), sesquiterpenoids (C15), and diterpenoids (C20), respectively. Condensation of these building blocks gives rise to the precursors of sterols (C30) and carotenoids (C40). The MEP/DOXP pathway is absent in higher animals and fungi, but in green plants the MEP/DOXP and mevalonate pathways co-exist in separate cellular compartments. The MEP/DOXP pathway, operating in the plastids, is responsible for the formation of essential oil monoterpenes and linalyl acetate, some sesquiterpenes, diterpenes, and carotenoids and phytol. The mevalonate pathway, operating in the cytosol, gives rise to triterpenes, sterols, and most sesquiterpenes.
